Organism: Streptomyces gardneri. Proteins placed by automatic annotation (unreviewed entries).

Sub-pathway: L-threonine from L-aspartate
Step 1 of 5: aspartate kinase (EC 2.7.2.4). Genes: SGA01_43760 (A0A4Y3RLQ0)
  L-aspartate + ATP = 4-phospho-L-aspartate + ADP [RHEA:23776]
Step 2 of 5: aspartate-semialdehyde dehydrogenase (EC 1.2.1.11). Genes: asd_1 (SGA01_43770, A0A4Y3RM76), asd_2 (SGA01_59250, A0A4Y3RWJ7)
  L-aspartate 4-semialdehyde + phosphate + NADP(+) = 4-phospho-L-aspartate + NADPH + H(+) [RHEA:24284]
Step 3 of 5: homoserine dehydrogenase (EC 1.1.1.3). Genes: SGA01_24230 (A0A4Y3RIT5)
  L-homoserine + NAD(+) = L-aspartate 4-semialdehyde + NADH + H(+) [RHEA:15757]
  L-homoserine + NADP(+) = L-aspartate 4-semialdehyde + NADPH + H(+) [RHEA:15761]
Step 4 of 5: homoserine kinase (EC 2.7.1.39). Genes: thrB (SGA01_24250, A0A4Y3RLX4)
  L-homoserine + ATP = O-phospho-L-homoserine + ADP + H(+) [RHEA:13985]
Step 5 of 5: threonine synthase (EC 4.2.3.1). Genes: SGA01_24240 (A0A4Y3RHI5)
  O-phospho-L-homoserine + H2O = L-threonine + phosphate [RHEA:10840]

Pathway: L-threonine biosynthesis (amino-acid biosynthesis) in Streptomyces gardneri.
